Primary bile acid biosynthesis in unclassified Prevotella (metagenomic species pangenome msp_1568)
Subsystem of Gut microbiome atlas model msp_1568, a genome-scale metabolic model of unclassified Prevotella (metagenomic species pangenome msp_1568). It holds 4 reactions.
The model file names no subsystems; reactions are grouped by the subsystem or pathway that their identifiers have in BiGG, VMH, KEGG or MetaCyc, so a group may be only a fragment of its pathway.

1. Taurocholate amidohydrolase, EC 3.5.1.24
   H2O + Taurocholate ⇌ Taurine + Cholate  (cytosol)

2. chenodeoxycholoyltaurine amidohydrolase, EC 3.5.1.24, 3.5.1.74
   H2O + Taurochenodeoxycholate ⇌ Taurine + Chenodiol  (cytosol)

3. Glycochenodeoxycholate amidohydrolase, EC 3.5.1.24
   H2O + Glycochenodeoxycholate ⇌ Glycine + Chenodiol  (cytosol)

4. Glycocholate amidohydrolase, EC 3.5.1.24
   H2O + Glycocholate ⇌ Glycine + Cholate  (cytosol)